# Toll-like receptor signaling pathway - Puccinia striiformis f. sp. tritici (wheat yellow rust fungus)
KEGG pathway pstr04620
Organism: Puccinia striiformis f. sp. tritici (wheat yellow rust fungus) (Eukaryotes > Fungi > Basidiomycetes > Pucciniomycetes)
Genes are placed on KEGG's reference pathway by orthology. The organism may not use every step.
Class: Organismal Systems > Immune system

Genes:
- Pst134EA_004842: hypothetical protein [K04371; EC 2.7.11.24]
- Pst134EA_005117: hypothetical protein [K04371; EC 2.7.11.24]
- Pst134EA_028956: hypothetical protein [K04371; EC 2.7.11.24]
- Pst134EA_028959: hypothetical protein [K04371; EC 2.7.11.24]
- Pst134EA_032510: uncharacterized protein [K04371; EC 2.7.11.24]
- Pst134EA_017179: hypothetical protein [K04441; EC 2.7.11.24]
